Acetyl-CoA biosynthesis in Bacillus coahuilensis p1.1.43

Class: Metabolic intermediate biosynthesis. Proteins placed by automatic annotation (unreviewed entries).

Sub-pathway: acetyl-CoA from acetate
Step 1 of 2: acetate kinase (EC 2.7.2.1). Genes: ackA (Q75_11610, A0A147K6D2)
  acetate + ATP = acetyl phosphate + ADP [RHEA:11352]
